# PROKR1
Organism: Equus caballus

Ligands in cell-cell communication lists:
- PROK1: listed by ConnectomeDB2025; inferred from the human pair; PMID 11886876, 12054613, 15772293
- PROK2: listed by ConnectomeDB2025; inferred from the human pair; PMID 12054613, 15772293